DUMP biosynthesis in Streptomyces antnestii

Class: Pyrimidine metabolism. Proteins placed by automatic annotation (unreviewed entries).

Sub-pathway: dUMP from dCTP
Step 1 of 1: dCTP deaminase (dUMP-forming) (EC 3.5.4.30). Genes: dcd (EOT10_09605, A0A3S2VZD0)
  dCTP + 2 H2O = dUMP + NH4(+) + diphosphate [RHEA:19205]

Sub-pathway: dUMP from dCTP (dUTP route)
Step 2 of 2: dUTP diphosphatase (EC 3.6.1.23). Genes: dut (EOT10_00480, A0A437Q1N2)
  dUTP + H2O = dUMP + diphosphate + H(+) [RHEA:10248]
